Citric Acid Cycle in Nesterenkonia jeotgali CD08 7
Subsystem of EMBL GEMs Nesterenkonia jeotgali CD08 7, a genome-scale metabolic model of Nesterenkonia jeotgali CD08 7. It holds 14 reactions and 18 genes.
The model file names no subsystems; reactions are grouped by the subsystem or pathway that their identifiers have in BiGG, VMH, KEGG or MetaCyc, so a group may be only a fragment of its pathway.

1. Oxoglutarate dehydrogenase (dihydrolipoamide S-succinyltransferase) (AKGDb), EC 2.3.1.61
   CoA + S Succinyldihydrolipoamide -> Succinyl-CoA + Dihydrolipoamide  (cytosol)
   Genes: WP_058888303.1 or WP_058889172.1

2. Succinyl-CoA synthetase (ADP-forming) (SUCOAS), EC 6.2.1.5
   ATP + CoA + Succinate <-> ADP + Phosphate + Succinyl-CoA  (cytosol)
   Genes: WP_058887617.1 and WP_058887618.1

3. Fumarate reductase (FRD3), EC 1.3.99.1
   2-Demethylmenaquinol 8 + Fumarate -> 2-Demethylmenaquinone 8 + Succinate  (cytosol)
   Genes: WP_058887348.1 and WP_058887349.1 and WP_058887350.1 and WP_083504545.1

4. Fumarase (FUM), EC 4.2.1.2
   Fumarate + H2O <-> L-Malate  (cytosol)
   Genes: WP_058887322.1

5. Malate dehydrogenase (MDH), EC 1.1.1.37
   L-Malate + NAD+ <-> H+ + NADH + Oxaloacetate  (cytosol)
   Genes: WP_058888278.1

6. Citrate synthase (CS), EC 2.3.3.3
   Acetyl-CoA + H2O + Oxaloacetate -> Citrate + CoA + H+  (cytosol)
   Genes: WP_058887841.1 or WP_058888489.1 or WP_058888903.1

7. Aconitase (ACONT), EC 4.2.1.3
   Citrate <-> Isocitrate  (cytosol)
   Genes: WP_058889127.1

8. Isocitrate dehydrogenase (NADP) (ICDHyr), EC 1.1.1.42
   Isocitrate + NADP+ <-> 2-Oxoglutarate + CO2 + NADPH  (cytosol)
   Genes: WP_058887372.1

9. 2 oxoglutarate decarboxylase (OXGDC), EC 4.1.1.71
   2-Oxoglutarate + H+ -> CO2 + Succinic semialdehyde  (cytosol)
   Genes: WP_058888707.1

10. Citrate lyase (CITL), EC 4.1.3.6
   Citrate -> Acetate + Oxaloacetate  (cytosol)
   Genes: WP_058887850.1

11. Malate dehydrogenase (ubiquinone 8 as acceptor) (MDH2)
   L-Malate + Ubiquinone-8 -> Oxaloacetate + Ubiquinol-8  (cytosol)
   Genes: WP_083504899.1

12. Malate dehydrogenase (menaquinone 8 as acceptor) (MDH3)
   L-Malate + Menaquinone 8 -> Menaquinol 8 + Oxaloacetate  (cytosol)
   Genes: WP_083504899.1

13. Fumarate reductase (FRD2)
   Fumarate + Menaquinol 8 -> Menaquinone 8 + Succinate  (cytosol)
   Genes: WP_058887348.1 and WP_058887349.1 and WP_058887350.1 and WP_083504545.1

14. Succinate dehydrogenase (SUCD1), EC 1.3.5.1
   FADH2 + Fumarate -> FAD + Succinate  (cytosol)
   Genes: WP_058887348.1 and WP_058887349.1 and WP_058887350.1 and WP_083504545.1